Ubiquinone and other terpenoid-quinone biosynthesis - Plectropomus leopardus (leopard coralgrouper)
KEGG pathway plep00130
Organism: Plectropomus leopardus (leopard coralgrouper) (Eukaryotes > Animals > Fishes > other Teleostei)
Projected from a reference pathway through KEGG orthologs, so not all of it need apply to this organism.
Class: Metabolism > Metabolism of cofactors and vitamins

Ubiquinone biosynthesis, eukaryotes, 4-hydroxybenzoate + polyprenyl-PP => ubiquinone (module M00128, complete in this genome)
(1) 4-Hydroxybenzoate + all-trans-Polyprenyl diphosphate => 4-Hydroxy-3-polyprenylbenzoate. all-trans-Polyprenyl diphosphate + 4-Hydroxybenzoate <=> 4-Hydroxy-3-polyprenylbenzoate + Diphosphate (R05000, EC 2.5.1.39). Catalysed by 4-hydroxybenzoate polyprenyltransferase: coq2 (121945005).
(2) 4-Hydroxy-3-polyprenylbenzoate => 3,4-Dihydroxy-5-polyprenylbenzoate. 4-Hydroxy-3-polyprenylbenzoate + 2 Reduced [2Fe-2S] ferredoxin + Oxygen + 2 H+ <=> 3,4-Dihydroxy-5-polyprenylbenzoate + 2 Oxidized [2Fe-2S] ferredoxin + H2O (R08770, EC 1.14.15.45). Catalysed by 4-hydroxy-3-polyprenylbenzoate 5-hydroxylase / 2-methoxy-6-polyprenylphenol 4-hydroxylase: coq6 (121953908).
(3) 3,4-Dihydroxy-5-polyprenylbenzoate => 3-Methoxy-4-hydroxy-5-polyprenylbenzoate. 3,4-Dihydroxy-5-polyprenylbenzoate + S-Adenosyl-L-methionine <=> 3-Methoxy-4-hydroxy-5-polyprenylbenzoate + S-Adenosyl-L-homocysteine (R08771, EC 2.1.1.114). Catalysed by polyprenyldihydroxybenzoate methyltransferase / 3-demethylubiquinol 3-O-methyltransferase: coq3 (121945999).
(4) 3-Methoxy-4-hydroxy-5-polyprenylbenzoate => 2-Polyprenyl-6-methoxyphenol. 3-Methoxy-4-hydroxy-5-polyprenylbenzoate <=> 2-Polyprenyl-6-methoxyphenol + CO2 (R08772, EC 4.1.1.130). Catalysed by 4-hydroxy-3-methoxy-5-polyprenylbenzoate decarboxylase: coq4 (121959993).
(5) 2-Polyprenyl-6-methoxyphenol => 2-Methoxy-6-all-trans-polyprenyl-1,4-benzoquinol. 2-Polyprenyl-6-methoxyphenol + 2 Reduced [2Fe-2S] ferredoxin + Oxygen + 2 H+ <=> 2-Methoxy-6-all-trans-polyprenyl-1,4-benzoquinol + 2 Oxidized [2Fe-2S] ferredoxin + H2O (R13426, EC 1.14.15.46). Catalysed by 4-hydroxy-3-polyprenylbenzoate 5-hydroxylase / 2-methoxy-6-polyprenylphenol 4-hydroxylase: coq6.
(6) 2-Methoxy-6-all-trans-polyprenyl-1,4-benzoquinol => 5-Methoxy-2-methyl-3-(all-trans-polyprenyl)benzene-1,4-diol. S-Adenosyl-L-methionine + 2-Methoxy-6-all-trans-polyprenyl-1,4-benzoquinol <=> S-Adenosyl-L-homocysteine + 5-Methoxy-2-methyl-3-(all-trans-polyprenyl)benzene-1,4-diol (R09737, EC 2.1.1.201). Catalysed by 2-methoxy-6-polyprenyl-1,4-benzoquinol methylase: coq5 (121938430).
(7) 5-Methoxy-2-methyl-3-(all-trans-polyprenyl)benzene-1,4-diol <=> 2-Polyprenyl-3-methyl-6-methoxy-1,4-benzoquinone. Reaction R13456. No gene is listed for this step.
(8) 2-Polyprenyl-3-methyl-6-methoxy-1,4-benzoquinone => 2-Polyprenyl-3-methyl-5-hydroxy-6-methoxy-1,4-benzoquinone. 2-Polyprenyl-3-methyl-6-methoxy-1,4-benzoquinone + NADH + Oxygen <=> 2-Polyprenyl-3-methyl-5-hydroxy-6-methoxy-1,4-benzoquinone + NAD+ + H2O (R13408, EC 1.14.13.253). Catalysed by 3-demethoxyubiquinone 3-hydroxylase (NADH): coq7 (121942639).
(9) 2-Polyprenyl-3-methyl-5-hydroxy-6-methoxy-1,4-benzoquinone <=> Ubiquinone. 2-Polyprenyl-3-methyl-5-hydroxy-6-methoxy-1,4-benzoquinone + S-Adenosyl-L-methionine <=> Ubiquinone + S-Adenosyl-L-homocysteine (R08781, EC 2.1.1.64). Catalysed by polyprenyldihydroxybenzoate methyltransferase / 3-demethylubiquinol 3-O-methyltransferase: coq3.

Further reactions
- 5-Methoxy-2-methyl-3-(all-trans-polyprenyl)benzene-1,4-diol => 3-Demethylubiquinol. 5-Methoxy-2-methyl-3-(all-trans-polyprenyl)benzene-1,4-diol + Reduced acceptor + Oxygen <=> 3-Demethylubiquinol + Acceptor + H2O (R12067, EC 1.14.99.60). Catalysed by 3-demethoxyubiquinol 3-hydroxylase: coq7.
- Phylloquinol => Vitamin K1 epoxide. Gla protein + Vitamin K1 epoxide + H2O <=> Gla protein precursor + Phylloquinol + CO2 + Oxygen (R05144, EC 4.1.1.90). Catalysed by vitamin K-dependent gamma-carboxylase: ggcx (121959554).
- Vitamin K1 epoxide => Phylloquinone. Phylloquinone + Oxidized dithiothreitol + H2O <=> Vitamin K1 epoxide + Dithiothreitol (R03511, EC 1.17.4.4). Catalysed by vitamin-K-epoxide reductase (warfarin-sensitive): vkorc1l1 (121952702), vkorc1 (121958389).
- Phylloquinone => Phylloquinol. Phylloquinone + NADH + H+ <=> Phylloquinol + NAD+ (R03816, EC 1.6.5.2). Catalysed by NAD(P)H dehydrogenase (quinone): 121939634, nqo1 (121949501).
- Links 2-Polyprenyl-3-methyl-6-methoxy-1,4-benzoquinone and 2-Polyprenyl-3-methyl-5-hydroxy-6-methoxy-1,4-benzoquinone. 2-Polyprenyl-3-methyl-6-methoxy-1,4-benzoquinone + Reduced acceptor + Oxygen <=> 2-Polyprenyl-3-methyl-5-hydroxy-6-methoxy-1,4-benzoquinone + Acceptor + H2O (R08775, EC 1.14.13.-). Catalysed by 3-demethoxyubiquinol 3-hydroxylase: coq7.
- Menaquinol => 2,3-Epoxymenaquinone. 2,3-Epoxymenaquinone + Gla protein + H2O <=> Menaquinol + Gla protein precursor + CO2 + Oxygen (R09991, EC 4.1.1.90). Catalysed by vitamin K-dependent gamma-carboxylase: ggcx.
- 2,3-Epoxymenaquinone => Menaquinone. 2,3-Epoxymenaquinone + Dithiothreitol <=> Menaquinone + Oxidized dithiothreitol + H2O (R09992, EC 1.17.4.4). Catalysed by vitamin-K-epoxide reductase (warfarin-sensitive): vkorc1l1, vkorc1.
- Menaquinone => Menaquinol. Menaquinone + H+ + NADH <=> Menaquinol + NAD+ (R02964, EC 1.6.5.2). Catalysed by NAD(P)H dehydrogenase (quinone): 121939634, nqo1.
- L-Tyrosine => 3-(4-Hydroxyphenyl)pyruvate. L-Tyrosine + 2-Oxoglutarate <=> 3-(4-Hydroxyphenyl)pyruvate + L-Glutamate (R00734, EC 2.6.1.5). Catalysed by tyrosine aminotransferase: tat (121950190).
- 3-(4-Hydroxyphenyl)pyruvate => Homogentisate. 3-(4-Hydroxyphenyl)pyruvate + Oxygen <=> Homogentisate + CO2 (R02521, EC 1.13.11.27). Catalysed by 4-hydroxyphenylpyruvate dioxygenase: hpdb (121944623), hpda (121952701).
- 2-Hexaprenyl-3-methyl-5-hydroxy-6-methoxy-1,4-benzoquinone => Ubiquinone. 2-Hexaprenyl-3-methyl-5-hydroxy-6-methoxy-1,4-benzoquinone + S-Adenosyl-L-methionine <=> Ubiquinone-6 + S-Adenosyl-L-homocysteine (R02175, EC 2.1.1.64). Catalysed by polyprenyldihydroxybenzoate methyltransferase / 3-demethylubiquinol 3-O-methyltransferase: coq3.
- S-Adenosyl-L-methionine + 3-Demethylubiquinone-9 <=> S-Adenosyl-L-homocysteine + Ubiquinone-9 (R07235, EC 2.1.1.64). Catalysed by polyprenyldihydroxybenzoate methyltransferase / 3-demethylubiquinol 3-O-methyltransferase: coq3.
- 2-Polyprenyl-6-methoxyphenol + Oxygen <=> 2-Polyprenyl-6-methoxy-1,4-benzoquinone + H2O (R08773, EC 1.14.13.-). Catalysed by 4-hydroxy-3-polyprenylbenzoate 5-hydroxylase / 2-methoxy-6-polyprenylphenol 4-hydroxylase: coq6.
- 2-Polyprenyl-6-methoxy-1,4-benzoquinone + S-Adenosyl-L-methionine <=> 2-Polyprenyl-3-methyl-6-methoxy-1,4-benzoquinone + S-Adenosyl-L-homocysteine (R08774). Catalysed by 2-methoxy-6-polyprenyl-1,4-benzoquinol methylase: coq5.

Modules complete in this genome
- Ubiquinone biosynthesis, eukaryotes, 4-hydroxybenzoate + polyprenyl-PP => ubiquinone (M00128)
